A KEGG organism pathway
Organism: Alteromonas stellipolaris R10SW13 (Prokaryotes > Bacteria > other Gammaproteobacteria > Alteromonas)
Derived from the reference map by orthology, which does not show that the pathway is active here.

Reactions:
Long-chain acyl-CoA + Primary alcohol => Wax ester. Long-chain acyl-CoA + Long-chain alcohol <=> CoA + Wax ester (R13459, EC 2.3.1.75). Catalysed by wax synthase / diacylglycerol O-acyltransferase: AVL56_12715.
Long-chain acyl-CoA => Long-chain alcohol. Long-chain acyl-CoA + 2 NADPH + 2 H+ <=> Long-chain alcohol + 2 NADP+ + CoA (R10104, EC 1.2.1.84). Catalysed by alcohol-forming fatty acyl-CoA reductase: AVL56_17615, AVL56_17925.

Name of this pathway: Cutin, suberine and wax biosynthesis - Alteromonas stellipolaris R10SW13
KEGG pathway aaw00073
Class: Metabolism > Lipid metabolism
